Organism: Mesembrinibis cayennensis. Proteins placed by automatic annotation (unreviewed entries).

Sub-pathway: UMP from uridine
Step 1 of 1: uridine/cytidine kinase (EC 2.7.1.48). Genes: Uck1 (MESCAY_R00972, A0A7L0PIV3), Uckl1 (MESCAY_R03102, A0A7L0PSD7)
  uridine + ATP = UMP + ADP + H(+) [RHEA:16825]
  cytidine + ATP = CMP + ADP + H(+) [RHEA:24674]
Step 1 of 1: uridine/cytidine kinase (EC 2.7.1.48). Genes: Uck2 (MESCAY_R06339, A0A7L0Q1F4)
  cytidine + ATP = CMP + ADP + H(+) [RHEA:24674]
  uridine + ATP = UMP + ADP + H(+) [RHEA:16825]

Sub-pathway: uracil from uridine (phosphorylase route)
Step 1 of 1: uridine phosphorylase (EC 2.4.2.3); pyrimidine-nucleoside phosphorylase (EC 2.4.2.2). Genes: Upp1 (MESCAY_R03960, A0A7L0P1L5)
  uridine + phosphate = alpha-D-ribose 1-phosphate + uracil [RHEA:24388]

Pathway: UMP biosynthesis via salvage pathway (pyrimidine metabolism) in Mesembrinibis cayennensis.
